Carbohydrate-active enzymes of one genome, by CAZy family (locus or protein name [GenBank protein]).
Glycoside Hydrolases (GH) in 49 proteins; GlycosylTransferases (GT) in 69 proteins; Polysaccharide Lyases (PL) in 1 proteins; Carbohydrate Esterases (CE) in 7 proteins; Carbohydrate-Binding Modules (CBM) in 8 proteins

GH1 (1): RX329_13175 [WOH60993.1]
GH3 (1): RX329_21775 (NagZ) [WOH54958.1]
GH5 (2): RX329_03455 [WOH59200.1]; RX329_00535 [WOH58658.1]
GH10 (1): RX329_35260 [WOH57434.1]
GH13 (6): RX329_41485 [WOH58489.1]; RX329_41480 [WOH58488.1]; RX329_19650 [WOH62189.1]; RX329_10360 [WOH60462.1]; RX329_10335 (TreY) [WOH60457.1]; RX329_10355 (TreS) [WOH60461.1]
GH15 (3): RX329_10370 [WOH60464.1]; RX329_17785 [WOH61838.1]; RX329_08995 [WOH62524.1]
GH16 (4): RX329_04430 [WOH59379.1]; RX329_34660 [WOH57321.1]; RX329_34740 [WOH57335.1]; RX329_34570 [WOH57303.1]
GH17 (1): RX329_22300 [WOH55059.1]
GH17+GT2 (1): RX329_22290 [WOH55057.1]
GH23 (9): RX329_21695 [WOH54944.1]; RX329_31520 [WOH56751.1]; RX329_37335 [WOH57749.1]; RX329_10920 [WOH60570.1]; RX329_16740 [WOH61653.1]; RX329_14110 [WOH61165.1]; RX329_20315 [WOH62615.1]; RX329_34345 [WOH62736.1]; RX329_19925 [WOH62241.1]
GH24 (1): RX329_18240 [WOH61921.1]
GH77 (1): RX329_10365 (MalQ) [WOH60463.1]
GH102 (1): RX329_00970 [WOH58739.1]
GH103 (7): RX329_38580 [WOH57957.1]; RX329_24280 [WOH55419.1]; RX329_26715 [WOH55874.1]; RX329_21900 [WOH54982.1]; RX329_34065 [WOH57221.1]; RX329_10770 [WOH60541.1]; RX329_06760 [WOH59817.1]
GH130 (1): RX329_11555 [WOH60690.1]
GH176 (1): RX329_31300 [WOH56711.1]
GH186 (1): RX329_23060 [WOH62638.1]
GHnc (2): RX329_34535 [WOH57298.1]; RX329_13285 [WOH61013.1]
GT1 (1): RX329_32680 [WOH56962.1]
GT2 (19): RX329_34005 [WOH57209.1]; RX329_34620 [WOH57313.1]; RX329_29570 [WOH56386.1]; RX329_34685 [WOH57326.1]; RX329_41075 [WOH58416.1]; RX329_36260 (NodC) [WOH57588.1]; RX329_34760 [WOH57339.1]; RX329_34635 [WOH57316.1]; RX329_34605 [WOH57310.1]; RX329_05255 [WOH59532.1]; RX329_34600 [WOH57309.1]; RX329_34655 [WOH57320.1]; RX329_23380 [WOH55260.1]; RX329_23055 (MdoH) [WOH55199.1]; RX329_05515 [WOH59582.1]; RX329_05510 [WOH59581.1]; RX329_05730 [WOH59624.1]; RX329_19790 [WOH62216.1]; RX329_16185 [WOH61551.1]
GT4 (18): RX329_27885 [WOH56079.1]; RX329_34615 [WOH57312.1]; RX329_31315 [WOH56713.1]; RX329_27865 [WOH56075.1]; RX329_34665 [WOH57322.1]; RX329_27905 [WOH56083.1]; RX329_27880 [WOH56078.1]; RX329_34645 (fragment) [WOH57318.1]; RX329_24330 [WOH55428.1]; RX329_28705 [WOH56221.1]; RX329_14645 [WOH61262.1]; RX329_11550 [WOH62545.1]; RX329_14650 [WOH61263.1]; RX329_14890 [WOH61304.1]; RX329_15015 [WOH61326.1]; RX329_10995 [WOH60585.1]; RX329_12595 [WOH60884.1]; RX329_20725 [WOH62391.1]
GT5 (2): RX329_31175 (GlgA) [WOH56688.1]; RX329_11960 (GlgA) [WOH60766.1]
GT9 (1): RX329_14895 (WaaF) [WOH61305.1]
GT19 (1): RX329_21315 (LpxB) [WOH54876.1]
GT20 (2): RX329_02485 [WOH59027.1]; RX329_17865 [WOH61854.1]
GT23 (1): RX329_36230 [WOH57582.1]
GT25 (1): RX329_34745 [WOH57336.1]
GT26 (1): RX329_05495 [WOH59578.1]
GT28 (1): RX329_11200 (MurG) [WOH60624.1]
GT30 (1): RX329_05790 [WOH59636.1]
GT32 (1): RX329_01700 [WOH58875.1]
GT35 (1): RX329_40080 [WOH58234.1]
GT39 (1): RX329_34210 [WOH57247.1]
GT41 (4): RX329_23335 [WOH55251.1]; RX329_23340 [WOH55252.1]; RX329_23330 [WOH55250.1]; RX329_16300 [WOH61574.1]
GT51 (5): RX329_23395 (PbpC) [WOH55263.1]; RX329_24645 [WOH55487.1]; RX329_29610 [WOH56394.1]; RX329_41435 [WOH58480.1]; RX329_41235 (MtgA) [WOH58445.1]
GT119 (1): RX329_11195 (FtsW) [WOH60623.1]
GT121 (2): RX329_14910 [WOH61308.1]; RX329_11110 [WOH60607.1]
GTnc (4): RX329_33740 [WOH57158.1]; RX329_34750 [WOH57337.1]; RX329_29900 [WOH56448.1]; RX329_14920 [WOH61310.1]
PL12 (1): RX329_27895 [WOH56081.1]
CE4 (5): RX329_37325 [WOH57747.1]; RX329_01365 [WOH58812.1]; RX329_36265 (NodB) [WOH57589.1]; RX329_25445 [WOH55634.1]; RX329_13405 (PuuE) [WOH61035.1]
CE9 (1): RX329_14150 (NagA) [WOH61173.1]
CE11 (1): RX329_11235 (LpxC) [WOH60630.1]
CBM48+GH13 (5): RX329_10340 (TreZ) [WOH60458.1]; RX329_10345 (GlgX) [WOH60459.1]; RX329_10350 (GlgB) [WOH60460.1]; RX329_09500 (GlgX) [WOH60309.1]; RX329_09510 (TreZ) [WOH60311.1]
CBM50 (1): RX329_02345 [WOH58999.1]
CBM50+CBM50 (1): RX329_21830 [WOH54968.1]
CBMnc (1): RX329_29715 [WOH56415.1]

The entry described above is Bradyrhizobium sp. BWC-3-1.